Organism: Mucilaginibacter ginkgonis. Proteins placed by automatic annotation (unreviewed entries).

Sub-pathway: 2-hydroxy-3-oxobutyl phosphate from D-ribulose 5-phosphate
Step 1 of 1: 3,4-dihydroxy-2-butanone-4-phosphate synthase (EC 4.1.99.12); GTP cyclohydrolase II (EC 3.5.4.25). Genes: ribBA (GO620_013705, A0A6I4I2M0)
  D-ribulose 5-phosphate = (2S)-2-hydroxy-3-oxobutyl phosphate + formate + H(+) [RHEA:18457]
  GTP + 4 H2O = 2,5-diamino-6-hydroxy-4-(5-phosphoribosylamino)-pyrimidine + formate + 2 phosphate + 3 H(+) [RHEA:23704]

Sub-pathway: 5-amino-6-(D-ribitylamino)uracil from GTP
Step 2 of 4: diaminohydroxyphosphoribosylaminopyrimidine deaminase (EC 3.5.4.26); 5-amino-6-(5-phosphoribosylamino)uracil reductase (EC 1.1.1.193). Genes: ribD (GO620_006585, A0A6I4HVY7)
  2,5-diamino-6-hydroxy-4-(5-phosphoribosylamino)-pyrimidine + H2O + H(+) = 5-amino-6-(5-phospho-D-ribosylamino)uracil + NH4(+) [RHEA:21868]
  5-amino-6-(5-phospho-D-ribitylamino)uracil + NADP(+) = 5-amino-6-(5-phospho-D-ribosylamino)uracil + NADPH + H(+) [RHEA:17845]

Sub-pathway: riboflavin from 2-hydroxy-3-oxobutyl phosphate and 5-amino-6-(D-ribitylamino)uracil
Step 1 of 2: 6,7-dimethyl-8-ribityllumazine synthase (EC 2.5.1.78). Genes: ribH (GO620_012530, A0A6I4I0K7)
  (2S)-2-hydroxy-3-oxobutyl phosphate + 5-amino-6-(D-ribitylamino)uracil = 6,7-dimethyl-8-(1-D-ribityl)lumazine + phosphate + 2 H2O + H(+) [RHEA:26152]

Pathway: riboflavin biosynthesis (cofactor biosynthesis) in Mucilaginibacter ginkgonis.
